Organism: Halobacillus dabanensis. Proteins placed by automatic annotation (unreviewed entries).

Sub-pathway: L-tryptophan from chorismate
Step 1 of 5: anthranilate synthase (EC 4.1.3.27). Genes: trpE (SAMN04487936_109122, A0A1I3XTH7)
  chorismate + L-glutamine = anthranilate + pyruvate + L-glutamate + H(+) [RHEA:21732]
Step 2 of 5: anthranilate phosphoribosyltransferase (EC 2.4.2.18). Genes: trpD (SAMN04487936_109123, A0A1I3XTP3)
  N-(5-phospho-beta-D-ribosyl)anthranilate + diphosphate = 5-phospho-alpha-D-ribose 1-diphosphate + anthranilate [RHEA:11768]
Step 3 of 5: phosphoribosylanthranilate isomerase (EC 5.3.1.24). Genes: trpF (SAMN04487936_109125, A0A1I3XTQ1)
  N-(5-phospho-beta-D-ribosyl)anthranilate = 1-(2-carboxyphenylamino)-1-deoxy-D-ribulose 5-phosphate [RHEA:21540]
Step 4 of 5: indole-3-glycerol-phosphate synthase (EC 4.1.1.48). Genes: trpC (SAMN04487936_109124, A0A1I3XTL3)
  1-(2-carboxyphenylamino)-1-deoxy-D-ribulose 5-phosphate + H(+) = (1S,2R)-1-C-(indol-3-yl)glycerol 3-phosphate + CO2 + H2O [RHEA:23476]
Step 5 of 5: tryptophan synthase (EC 4.2.1.20). Genes: trpA (SAMN04487936_109128, A0A1I3XTW1)
  (1S,2R)-1-C-(indol-3-yl)glycerol 3-phosphate + L-serine = D-glyceraldehyde 3-phosphate + L-tryptophan + H2O [RHEA:10532]

Pathway: L-tryptophan biosynthesis (amino-acid biosynthesis) in Halobacillus dabanensis.
